Pathway: Purine metabolism - Bifidobacterium breve ACS-071-V-Sch8b
KEGG pathway bbv00230
Organism: Bifidobacterium breve ACS-071-V-Sch8b (Prokaryotes > Bacteria > Actinomycetota > Bifidobacterium)
Genes are placed on KEGG's reference pathway by orthology. The organism may not use every step.
Class: Metabolism > Nucleotide metabolism

[De novo purine biosynthesis, PRPP + glutamine => IMP (module M00048, complete in this genome)]
(1) 5-Phospho-alpha-D-ribose 1-diphosphate + L-Glutamine => 5-Phosphoribosylamine. 5-Phosphoribosylamine + Diphosphate + L-Glutamate <=> L-Glutamine + 5-Phospho-alpha-D-ribose 1-diphosphate + H2O (R01072, EC 2.4.2.14). Catalysed by amidophosphoribosyltransferase: purF (HMPREF9228_1304).
(2) 5-Phosphoribosylamine => 5'-Phosphoribosylglycinamide. ATP + 5-Phosphoribosylamine + Glycine <=> ADP + Orthophosphate + 5'-Phosphoribosylglycinamide (R04144, EC 6.3.4.13). Catalysed by phosphoribosylamine---glycine ligase: purD (HMPREF9228_1306).
(3) 5'-Phosphoribosylglycinamide => 5'-Phosphoribosyl-N-formylglycinamide. Formate + ATP + 5'-Phosphoribosylglycinamide <=> ADP + Orthophosphate + 5'-Phosphoribosyl-N-formylglycinamide (R06974, EC 6.3.1.21). Catalysed by phosphoribosylglycinamide formyltransferase 2: purT (HMPREF9228_1290).
(4) 5'-Phosphoribosyl-N-formylglycinamide => 2-(Formamido)-N1-(5'-phosphoribosyl)acetamidine. ATP + 5'-Phosphoribosyl-N-formylglycinamide + L-Glutamine + H2O <=> ADP + Orthophosphate + 2-(Formamido)-N1-(5'-phosphoribosyl)acetamidine + L-Glutamate (R04463, EC 6.3.5.3). Catalysed by phosphoribosylformylglycinamidine synthase: HMPREF9228_1292.
(5) 2-(Formamido)-N1-(5'-phosphoribosyl)acetamidine => Aminoimidazole ribotide. ATP + 2-(Formamido)-N1-(5'-phosphoribosyl)acetamidine <=> ADP + Orthophosphate + Aminoimidazole ribotide (R04208, EC 6.3.3.1). Catalysed by phosphoribosylformylglycinamidine cyclo-ligase: purM (HMPREF9228_1305).
(6) Aminoimidazole ribotide => 5-Carboxyamino-1-(5-phospho-D-ribosyl)imidazole. ATP + Aminoimidazole ribotide + HCO3- <=> ADP + Orthophosphate + 5-Carboxyamino-1-(5-phospho-D-ribosyl)imidazole (R07404, EC 6.3.4.18). Catalysed by 5-(carboxyamino)imidazole ribonucleotide synthase: purK (HMPREF9228_1327).
(7) 5-Carboxyamino-1-(5-phospho-D-ribosyl)imidazole <=> 1-(5-Phospho-D-ribosyl)-5-amino-4-imidazolecarboxylate (R07405, EC 5.4.99.18). Catalysed by 5-(carboxyamino)imidazole ribonucleotide mutase: purE (HMPREF9228_1328).
(8) 1-(5-Phospho-D-ribosyl)-5-amino-4-imidazolecarboxylate <=> 1-(5'-Phosphoribosyl)-5-amino-4-(N-succinocarboxamide)-imidazole. ATP + 1-(5-Phospho-D-ribosyl)-5-amino-4-imidazolecarboxylate + L-Aspartate <=> ADP + Orthophosphate + 1-(5'-Phosphoribosyl)-5-amino-4-(N-succinocarboxamide)-imidazole (R04591, EC 6.3.2.6). Catalysed by phosphoribosylaminoimidazole-succinocarboxamide synthase: purC (HMPREF9228_1291).
(9) 1-(5'-Phosphoribosyl)-5-amino-4-(N-succinocarboxamide)-imidazole <=> 1-(5'-Phosphoribosyl)-5-amino-4-imidazolecarboxamide. 1-(5'-Phosphoribosyl)-5-amino-4-(N-succinocarboxamide)-imidazole <=> Fumarate + 1-(5'-Phosphoribosyl)-5-amino-4-imidazolecarboxamide (R04559, EC 4.3.2.2). Catalysed by adenylosuccinate lyase: HMPREF9228_0494.
(10) 1-(5'-Phosphoribosyl)-5-amino-4-imidazolecarboxamide => 1-(5'-Phosphoribosyl)-5-formamido-4-imidazolecarboxamide. 10-Formyltetrahydrofolate + 1-(5'-Phosphoribosyl)-5-amino-4-imidazolecarboxamide <=> Tetrahydrofolate + 1-(5'-Phosphoribosyl)-5-formamido-4-imidazolecarboxamide (R04560, EC 2.1.2.3). Catalysed by phosphoribosylaminoimidazolecarboxamide formyltransferase / IMP cyclohydrolase: purH (HMPREF9228_0837).
(11) 1-(5'-Phosphoribosyl)-5-formamido-4-imidazolecarboxamide <=> IMP. IMP + H2O <=> 1-(5'-Phosphoribosyl)-5-formamido-4-imidazolecarboxamide (R01127, EC 3.5.4.10). Catalysed by phosphoribosylaminoimidazolecarboxamide formyltransferase / IMP cyclohydrolase: purH.

[Guanine ribonucleotide biosynthesis, IMP => GDP,GTP (module M00050, partly present)]
(1) IMP => Xanthosine 5'-phosphate. IMP + NAD+ + H2O <=> Xanthosine 5'-phosphate + NADH + H+ (R01130, EC 1.1.1.205). Catalysed by IMP dehydrogenase: guaB (HMPREF9228_1519), HMPREF9228_0769.
(2) Xanthosine 5'-phosphate => GMP. ATP + Xanthosine 5'-phosphate + Ammonia <=> AMP + Diphosphate + GMP (R01230, EC 6.3.5.2). Catalysed by GMP synthase (glutamine-hydrolysing): guaA (HMPREF9228_1079), HMPREF9228_0399. Alternatively: ATP + Xanthosine 5'-phosphate + L-Glutamine + H2O <=> AMP + Diphosphate + GMP + L-Glutamate (R01231, EC 6.3.5.2). Catalysed by GMP synthase (glutamine-hydrolysing): guaA, HMPREF9228_0399.
(3) GMP <=> GDP. ATP + GMP <=> ADP + GDP (R00332, EC 2.7.4.8). Catalysed by guanylate kinase: gmk (HMPREF9228_1235).
(4) GDP <=> GTP. Reaction R00330. No gene is listed for this step.

[Adenine ribonucleotide biosynthesis, IMP => ADP,ATP (module M00049, partly present)]
(1) IMP => N6-(1,2-Dicarboxyethyl)-AMP. GTP + IMP + L-Aspartate <=> GDP + Orthophosphate + N6-(1,2-Dicarboxyethyl)-AMP (R01135, EC 6.3.4.4). Catalysed by adenylosuccinate synthase: purA (HMPREF9228_0096).
(2) N6-(1,2-Dicarboxyethyl)-AMP => AMP. N6-(1,2-Dicarboxyethyl)-AMP <=> Fumarate + AMP (R01083, EC 4.3.2.2). Catalysed by adenylosuccinate lyase: HMPREF9228_0494.
(3) AMP <=> ADP. ATP + AMP <=> 2 ADP (R00127, EC 2.7.4.3). Catalysed by adenylate kinase: HMPREF9228_1674.
(4) ADP <=> ATP. Reaction R00331. No gene is listed for this step.

[Further reactions]
- Adenosine => Inosine. Adenosine + H2O <=> Inosine + Ammonia (R01560, EC 3.5.4.4). Catalysed by purine-nucleoside/S-methyl-5'-thioadenosine phosphorylase / adenosine deaminase: HMPREF9228_1771.
- Inosine <=> Hypoxanthine. Inosine + Orthophosphate <=> Hypoxanthine + alpha-D-Ribose 1-phosphate (R01863, EC 2.4.2.1). Catalysed by purine-nucleoside/S-methyl-5'-thioadenosine phosphorylase / adenosine deaminase: HMPREF9228_1771.
- Guanosine <=> Guanine. Guanosine + Orthophosphate <=> Guanine + alpha-D-Ribose 1-phosphate (R02147, EC 2.4.2.1). Catalysed by purine-nucleoside/S-methyl-5'-thioadenosine phosphorylase / adenosine deaminase: HMPREF9228_1771.
- D-Ribose 5-phosphate => 5-Phospho-alpha-D-ribose 1-diphosphate. ATP + D-Ribose 5-phosphate <=> AMP + 5-Phospho-alpha-D-ribose 1-diphosphate (R01049, EC 2.7.6.1). Catalysed by ribose-phosphate pyrophosphokinase: prs (HMPREF9228_0267), prs (HMPREF9228_1081).
- 1-(5'-Phosphoribosyl)-5-amino-4-imidazolecarboxamide <=> 5-Amino-4-imidazolecarboxyamide. 1-(5'-Phosphoribosyl)-5-amino-4-imidazolecarboxamide + Diphosphate <=> 5-Amino-4-imidazolecarboxyamide + 5-Phospho-alpha-D-ribose 1-diphosphate (R04378, EC 2.4.2.7). Catalysed by adenine phosphoribosyltransferase: apt (HMPREF9228_0841).
- Hypoxanthine => IMP. IMP + Diphosphate <=> Hypoxanthine + 5-Phospho-alpha-D-ribose 1-diphosphate (R01132, EC 2.4.2.8). Catalysed by hypoxanthine phosphoribosyltransferase: hpt (HMPREF9228_1548).
- dAMP <=> dADP. ATP + dAMP <=> ADP + dADP (R01547, EC 2.7.4.3). Catalysed by adenylate kinase: HMPREF9228_1674.
- AMP <=> Adenine. AMP + Diphosphate <=> Adenine + 5-Phospho-alpha-D-ribose 1-diphosphate (R00190, EC 2.4.2.7). Catalysed by adenine phosphoribosyltransferase: apt.
- Adenosine <=> Adenine. Adenosine + Orthophosphate <=> Adenine + alpha-D-Ribose 1-phosphate (R01561, EC 2.4.2.1). Catalysed by purine-nucleoside/S-methyl-5'-thioadenosine phosphorylase / adenosine deaminase: HMPREF9228_1771.
- Xanthine => Xanthosine 5'-phosphate. Xanthosine 5'-phosphate + Diphosphate <=> Xanthine + 5-Phospho-alpha-D-ribose 1-diphosphate (R02142, EC 2.4.2.22, 2.4.2.8). Catalysed by hypoxanthine phosphoribosyltransferase: hpt; xanthine phosphoribosyltransferase: xpt (HMPREF9228_0981).
- ADP => P1,P4-Bis(5'-adenosyl)tetraphosphate. ADP + ATP <=> Orthophosphate + P1,P4-Bis(5'-adenosyl)tetraphosphate (R00126, EC 2.7.7.53). Catalysed by ATP adenylyltransferase: HMPREF9228_0847.
- ADP => dADP. dADP + Thioredoxin disulfide + H2O <=> Thioredoxin + ADP (R02017, EC 1.17.4.1). Catalysed by ribonucleoside-diphosphate reductase alpha chain: HMPREF9228_1994; ribonucleoside-diphosphate reductase beta chain: HMPREF9228_1993.
- ATP => 3',5'-Cyclic AMP. ATP <=> 3',5'-Cyclic AMP + Diphosphate (R00089, EC 4.6.1.1). Catalysed by adenylate cyclase: HMPREF9228_0335.
- 3',5'-Cyclic AMP => AMP. 3',5'-Cyclic AMP + H2O <=> AMP (R00191, EC 3.1.4.53). Catalysed by 3',5'-cyclic-AMP phosphodiesterase: HMPREF9228_0041.
- ATP => dATP. ATP + Formate <=> dATP + CO2 + H2O (R11634, EC 1.1.98.6). Catalysed by ribonucleoside-triphosphate reductase (formate): nrdD (HMPREF9228_1492).
- Guanine => GMP. GMP + Diphosphate <=> Guanine + 5-Phospho-alpha-D-ribose 1-diphosphate (R01229, EC 2.4.2.22, 2.4.2.8). Catalysed by hypoxanthine phosphoribosyltransferase: hpt; xanthine phosphoribosyltransferase: xpt.
- GDP => dGDP. dGDP + Thioredoxin disulfide + H2O <=> GDP + Thioredoxin (R02019, EC 1.17.4.1). Catalysed by ribonucleoside-diphosphate reductase alpha chain: HMPREF9228_1994; ribonucleoside-diphosphate reductase beta chain: HMPREF9228_1993.
- dGTP => dGMP. dGTP + H2O <=> dGMP + Diphosphate (R01855, EC 3.6.1.-). Catalysed by XTP/dITP diphosphohydrolase: HMPREF9228_0416.
- dGMP <=> dGDP. ATP + dGMP <=> ADP + dGDP (R02090, EC 2.7.4.8). Catalysed by guanylate kinase: gmk.
- N6-Succino-2-amino-2'-deoxyadenylate => dZMP. N6-Succino-2-amino-2'-deoxyadenylate <=> dZMP + Fumarate (R12851, EC 4.3.2.2). Catalysed by adenylosuccinate lyase: HMPREF9228_0494.
- dZMP => dZDP. dZMP + ATP <=> dZDP + ADP (R12852, EC 2.7.4.8). Catalysed by guanylate kinase: gmk.
- dGTP => Deoxyguanosine. dGTP + H2O <=> Deoxyguanosine + Triphosphate (R01856, EC 3.1.5.1). Catalysed by dGTPase: HMPREF9228_1351.
- GTP => Guanosine 3'-diphosphate 5'-triphosphate. ATP + GTP <=> AMP + Guanosine 3'-diphosphate 5'-triphosphate (R00429, EC 2.7.6.5). Catalysed by GTP diphosphokinase / guanosine-3',5'-bis(diphosphate) 3'-diphosphatase: HMPREF9228_0718; GTP pyrophosphokinase: HMPREF9228_0684.
- Guanosine 3'-diphosphate 5'-triphosphate <=> Guanosine 3',5'-bis(diphosphate). Guanosine 3'-diphosphate 5'-triphosphate + H2O <=> Guanosine 3',5'-bis(diphosphate) + Orthophosphate (R03409, EC 3.6.1.11, 3.6.1.40). Catalysed by exopolyphosphatase / guanosine-5'-triphosphate,3'-diphosphate pyrophosphatase: HMPREF9228_1501, HMPREF9228_1132.
- Guanosine 3',5'-bis(diphosphate) <=> GDP. Guanosine 3',5'-bis(diphosphate) + H2O <=> GDP + Diphosphate (R00336, EC 3.1.7.2). Catalysed by GTP diphosphokinase / guanosine-3',5'-bis(diphosphate) 3'-diphosphatase: HMPREF9228_0718.
- GTP => 3',5'-Cyclic GMP. GTP <=> 3',5'-Cyclic GMP + Diphosphate (R00434, EC 4.6.1.1). Catalysed by adenylate cyclase: HMPREF9228_0335.
- GTP => dGTP. GTP + Formate <=> dGTP + CO2 + H2O (R11633, EC 1.1.98.6). Catalysed by ribonucleoside-triphosphate reductase (formate): nrdD.
- ITP => IMP. ITP + H2O <=> IMP + Diphosphate (R00720, EC 3.6.1.66). Catalysed by XTP/dITP diphosphohydrolase: HMPREF9228_0416.
- ADP-ribose => D-Ribose 5-phosphate. ADP-ribose + H2O <=> AMP + D-Ribose 5-phosphate (R01054, EC 3.6.1.13, 3.6.1.-). Catalysed by ADP-ribose diphosphatase: HMPREF9228_1100.
- alpha-D-Ribose 1-phosphate <=> D-Ribose 5-phosphate (R01057, EC 5.4.2.2). Catalysed by phosphoglucomutase: pgm (HMPREF9228_1648).
- XTP => Xanthosine 5'-phosphate. XTP + H2O <=> Xanthosine 5'-phosphate + Diphosphate (R02720, EC 3.6.1.66). Catalysed by XTP/dITP diphosphohydrolase: HMPREF9228_0416.
- dITP => 2'-Deoxyinosine 5'-phosphate. dITP + H2O <=> 2'-Deoxyinosine 5'-phosphate + Diphosphate (R03531, EC 3.6.1.66). Catalysed by XTP/dITP diphosphohydrolase: HMPREF9228_0416.
- Adenylyl sulfate => P1,P4-Bis(5'-adenosyl)tetraphosphate. Adenylyl sulfate + ATP <=> Sulfate + P1,P4-Bis(5'-adenosyl)tetraphosphate (R01618, EC 2.7.7.53). Catalysed by ATP adenylyltransferase: HMPREF9228_0847.

[Modules complete in this genome]
- De novo purine biosynthesis, PRPP + glutamine => IMP (M00048)
- PRPP biosynthesis, ribose-5P => PRPP (M00005)
